L-isoleucine biosynthesis in Hyphomonas jannaschiana VP2

Class: Amino-acid biosynthesis. Proteins placed by automatic annotation (unreviewed entries).

Sub-pathway: L-isoleucine from 2-oxobutanoate
Step 1 of 4: acetolactate synthase (EC 2.2.1.6). Genes: ilvH (HJA_01740, A0A059FKM3), HJA_01730 (A0A059FL69)
  2 pyruvate + H(+) = (2S)-2-acetolactate + CO2 [RHEA:25249]
Step 2 of 4: ketol-acid reductoisomerase (NADP(+)) (EC 1.1.1.86); ketol-acid reductoisomerase [NAD(P)(+)] (EC 1.1.1.383). Genes: ilvC (HJA_01750, A0A059FKS9)
  (2R)-2,3-dihydroxy-3-methylbutanoate + NADP(+) = (2S)-2-acetolactate + NADPH + H(+) [RHEA:22068]
  (2R,3R)-2,3-dihydroxy-3-methylpentanoate + NADP(+) = (S)-2-ethyl-2-hydroxy-3-oxobutanoate + NADPH + H(+) [RHEA:13493]
Step 3 of 4: dihydroxy-acid dehydratase (EC 4.2.1.9). Genes: ilvD (HJA_04631, A0A059FIQ3)
  (2R,3R)-2,3-dihydroxy-3-methylpentanoate = (S)-3-methyl-2-oxopentanoate + H2O [RHEA:27694]
  (2R)-2,3-dihydroxy-3-methylbutanoate = 3-methyl-2-oxobutanoate + H2O [RHEA:24809]
Step 4 of 4: branched-chain-amino-acid transaminase (EC 2.6.1.42). Genes: ilvE (HJA_06837, A0A059FEK6)
  L-isoleucine + 2-oxoglutarate = (S)-3-methyl-2-oxopentanoate + L-glutamate [RHEA:24801]
  L-leucine + 2-oxoglutarate = 4-methyl-2-oxopentanoate + L-glutamate [RHEA:18321]
  L-valine + 2-oxoglutarate = 3-methyl-2-oxobutanoate + L-glutamate [RHEA:24813]
